XMP biosynthesis via de novo pathway in Actinocorallia herbida

Class: Purine metabolism. Proteins placed by automatic annotation (unreviewed entries).

Sub-pathway: XMP from IMP
Step 1 of 1: IMP dehydrogenase (EC 1.1.1.205). Genes: guaB (EDD29_7925, A0A3N1D9J1)
  IMP + NAD(+) + H2O = XMP + NADH + H(+) [RHEA:11708]
